One subsystem of AGORA2 Methanobrevibacter ruminantium M1, a genome-scale metabolic model of Methanobrevibacter ruminantium M1, version 2.01: 7 reactions and 10 genes.
Reactions are grouped by the subsystem they have in other AGORA2 strains.

- D-Fructose 6-phosphate + L-glutamine → D-Glucosamine 6-phosphate + L-glutamate in the cytoplasm. Glutamine-Fructose-6-Phosphate Transaminase (EC 2.6.1.16), encoded by g.224117.CDS.1062 or g.224117.CDS.1930 or g.224117.CDS.1515.
- UDP-N-acetyl-alpha-D-glucosamine(2-) ⇌ UDP-N-acetyl-D-mannosamine in the cytoplasm. UDP-N-acetylglucosamine 2-epimerase (EC 5.1.3.14), encoded by g.224117.CDS.1631.
- H2O + UDP-N-acetyl-alpha-D-glucosamine(2-) ⇌ N-acetyl-D-mannosamine + H+ + UDP in the cytoplasm. UDP-N-acetyl-D-glucosamine 2-epimerase (Hydrolysis) (EC 3.2.1.183, 5.1.3.14, 5.1.3.7), encoded by g.224117.CDS.1631.
- N-acetyl-D-mannosamine + H2O + Phosphoenolpyruvate → N-acetylneuraminate + phosphate in the cytoplasm. N-acetylneuraminate synthase (EC 2.5.1.56, 4.1.3.19), encoded by g.224117.CDS.1724.
- N-acetylneuraminate + CTP → CMP-N-acetyl-beta-neuraminate(2-) + Diphosphate in the cytoplasm. CMP Sialic Acid Synthase (EC 2.7.7.43), encoded by g.224117.CDS.1794.
- UDP-N-acetyl-alpha-D-glucosamine(2-) ⇌ UDP-N-acetyl-D-galactosamine(2-) in the cytoplasm. UDP-N-Acetylglucosamine 4-Epimerase (EC 5.1.3.7), encoded by g.224117.CDS.1293 or g.224117.CDS.1452 or g.224117.CDS.1916.
- UDP-D-galactose(2-) → UDP-D-galacto-1,4-furanose in the cytoplasm. UDPgalactopyranose mutase (EC 5.4.99.9), encoded by g.224117.CDS.1535.

Subsystem: Aminosugar metabolism